Methylglyoxal degradation in Leeia aquatica

Class: Secondary metabolite metabolism. Proteins placed by automatic annotation (unreviewed entries).

Sub-pathway: (R)-lactate from methylglyoxal
Step 1 of 2: lactoylglutathione lyase (EC 4.4.1.5). Genes: gloA (HF682_16350, A0A847S067)
  (R)-S-lactoylglutathione = methylglyoxal + glutathione [RHEA:19069]
Step 2 of 2: hydroxyacylglutathione hydrolase (EC 3.1.2.6). Genes: gloB (HF682_00480, A0A847S7M7)
  an S-(2-hydroxyacyl)glutathione + H2O = a 2-hydroxy carboxylate + glutathione + H(+) [RHEA:21864]
